Fatty acid activation (cytosolic) in Mus musculus
Subsystem of 10090 (GEMsforTrophicLevels), a genome-scale metabolic model of Mus musculus. It holds 67 reactions and 20 genes.

reaction | equation | compartment | EC | gene rule | PMID
Carboxylic Acid:Coa Ligase (AMP-Forming) | AMP + butyryl-CoA + PPi <=> ATP + butyrate + CoA | cytosol | 6.2.1.2 | Acsm3 or Acsm2 or Acsm5 or Acsm1 or Acsm4 | -
Butyrate Coenzyme A Ligase | AMP + pentanoyl-CoA + PPi <=> ATP + CoA + valeric acid | cytosol | 6.2.1.2 | Acsm3 or Acsm2 or Acsm5 or Acsm1 or Acsm4 | -
Butyrate Coenzyme A Ligase | AMP + hexanoyl-CoA + PPi <=> ATP + CoA + hexanoic acid | cytosol | 6.2.1.2 | Acsm3 or Acsm2 or Acsm5 or Acsm1 or Acsm4 | -
Butyrate Coenzyme A Ligase | AMP + heptanoyl-CoA + PPi <=> ATP + CoA + heptylic acid | cytosol | 6.2.1.2 | Acsm3 or Acsm2 or Acsm5 or Acsm1 or Acsm4 | -
HMR_0174 | AMP + octanoyl-CoA + PPi <=> ATP + CoA + octanoic acid | cytosol | 6.2.1.2 | Acsm3 or Acsm2 or Acsm5 or Acsm1 or Acsm4 | -
Butyrate Coenzyme A Ligase | AMP + nonanoyl-CoA + PPi <=> ATP + CoA + nonanoic acid | cytosol | 6.2.1.2 | Acsm3 or Acsm2 or Acsm5 or Acsm1 or Acsm4 | -
Butyrate Coenzyme A Ligase | AMP + decanoyl-CoA + PPi <=> ATP + CoA + decanoic acid | cytosol | 6.2.1.2 | Acsm3 or Acsm2 or Acsm5 or Acsm1 or Acsm4 | -
Butyrate Coenzyme A Ligase | AMP + PPi + undecanoyl-CoA <=> ATP + CoA + undecylic acid | cytosol | 6.2.1.2 | Acsm3 or Acsm2 or Acsm5 or Acsm1 or Acsm4 | -
Long-Chain-Fatty-Acid Coenzyme A Ligase | AMP + lauroyl-CoA + PPi <=> ATP + CoA + lauric acid | cytosol | 6.2.1.3 | Acsl1 or Meikin or Acsl6 or Acsbg2 or Acsl5 or Slc27a2 or Acsl4 or Acsbg1 or Acsl3 | -
Long-Chain-Fatty-Acid Coenzyme A Ligase | AMP + PPi + tridecanoyl-CoA <=> ATP + CoA + tridecylic acid | cytosol | 6.2.1.3 | Acsl1 or Meikin or Acsl6 or Acsbg2 or Acsl5 or Slc27a2 or Acsl4 or Acsbg1 or Acsl3 | -
HMR_0196 | AMP + myristoyl-CoA + PPi <=> ATP + CoA + myristic acid | cytosol | 6.2.1.3 | Acsl1 or Meikin or Acsl6 or Acsbg2 or Acsl5 or Slc27a2 or Acsl4 or Acsbg1 or Acsl3 | -
Long-Chain-Fatty-Acid Coenzyme A Ligase | (9E)-tetradecenoic acid + ATP + CoA <=> (9E)-tetradecenoyl-CoA + AMP + PPi | cytosol | 6.2.1.3 | Acsl1 or Meikin or Acsl6 or Acsbg2 or Acsl5 or Slc27a2 or Acsl4 or Acsbg1 or Acsl3 | -
Long-Chain-Fatty-Acid Coenzyme A Ligase | (7Z)-tetradecenoic acid + ATP + CoA <=> (7Z)-tetradecenoyl-CoA + AMP + PPi | cytosol | 6.2.1.3 | Acsl1 or Meikin or Acsl6 or Acsbg2 or Acsl5 or Slc27a2 or Acsl4 or Acsbg1 or Acsl3 | -
Long-Chain-Fatty-Acid Coenzyme A Ligase | 5-tetradecenoyl-CoA + AMP + PPi <=> ATP + CoA + physeteric acid | cytosol | 6.2.1.3 | Acsl1 or Meikin or Acsl6 or Acsbg2 or Acsl5 or Slc27a2 or Acsl4 or Acsbg1 or Acsl3 | -
HMR_0213 | AMP + pentadecanoyl-CoA + PPi <=> ATP + CoA + pentadecylic acid | cytosol | 6.2.1.3 | Acsl1 or Meikin or Acsl6 or Acsbg2 or Acsl5 or Slc27a2 or Acsl4 or Acsbg1 or Acsl3 | -
HMR_0217 | AMP + palmitoyl-CoA + PPi <=> ATP + CoA + palmitate | cytosol | 6.2.1.3 | Acsl1 or Meikin or Acsl6 or Acsbg2 or Acsl5 or Slc27a2 or Acsl4 or Acsbg1 or Acsl3 | 8584017, 10548543, 17379924, 17681178
HMR_0226 | AMP + palmitoleoyl-CoA + PPi <=> ATP + CoA + palmitolate | cytosol | 6.2.1.3 | Acsl1 or Meikin or Acsl6 or Acsbg2 or Acsl5 or Slc27a2 or Acsl4 or Acsbg1 or Acsl3 | 8584017, 9784915, 10479480
Long-Chain-Fatty-Acid Coenzyme A Ligase | 7-hexadecenoyl-CoA + AMP + PPi <=> 7-palmitoleic acid + ATP + CoA | cytosol | 6.2.1.3 | Acsl1 or Meikin or Acsl6 or Acsbg2 or Acsl5 or Slc27a2 or Acsl4 or Acsbg1 or Acsl3 | -
HMR_0237 | AMP + heptadecanoyl-CoA + PPi <=> ATP + CoA + margaric acid | cytosol | 6.2.1.3 | Acsl1 or Meikin or Acsl6 or Acsbg2 or Acsl5 or Slc27a2 or Acsl4 or Acsbg1 or Acsl3 | -
Long-Chain-Fatty-Acid Coenzyme A Ligase | (10Z)-heptadecenoic acid + ATP + CoA <=> (10Z)-heptadecenoyl-CoA + AMP + PPi | cytosol | 6.2.1.3 | Acsl1 or Meikin or Acsl6 or Acsbg2 or Acsl5 or Slc27a2 or Acsl4 or Acsbg1 or Acsl3 | -
Long-Chain-Fatty-Acid Coenzyme A Ligase | 9-heptadecenoyl-CoA + AMP + PPi <=> 9-heptadecylenic acid + ATP + CoA | cytosol | 6.2.1.3 | Acsl1 or Meikin or Acsl6 or Acsbg2 or Acsl5 or Slc27a2 or Acsl4 or Acsbg1 or Acsl3 | -
HMR_0249 | AMP + PPi + stearoyl-CoA <=> ATP + CoA + stearate | cytosol | 6.2.1.3 | Acsl1 or Meikin or Acsl6 or Acot2 or Acot3 or Acsbg2 or Acsl5 or Slc27a2 or Acsl4 or Acsbg1 or Acsl3 or Acot5 or Acot4 or Acot1 or ENSMUSG00000113475 | 8584017
Long-Chain-Fatty-Acid Coenzyme A Ligase | (13Z)-octadecenoic acid + ATP + CoA <=> (13Z)-octadecenoyl-CoA + AMP + PPi | cytosol | 6.2.1.3 | Acsl1 or Meikin or Acsl6 or Acsbg2 or Acsl5 or Slc27a2 or Acsl4 or Acsbg1 or Acsl3 | -
Long-Chain-Fatty-Acid Coenzyme A Ligase | (13Z)-octadecenoyl-CoA + AMP + PPi <=> (7Z)-octadecenoic acid + ATP + CoA | cytosol | 6.2.1.3 | Acsl1 or Meikin or Acsl6 or Acsbg2 or Acsl5 or Slc27a2 or Acsl4 or Acsbg1 or Acsl3 | -
HMR_0259 | AMP + cis-vaccenoyl-CoA + PPi <=> ATP + cis-vaccenic acid + CoA | cytosol | 6.2.1.3 | Acsl1 or Meikin or Acsl6 or Acsbg2 or Acsl5 or Slc27a2 or Acsl4 or Acsbg1 or Acsl3 | -
HMR_0263 | ATP + CoA + oleate => AMP + oleoyl-CoA + PPi | cytosol | 6.2.1.3 | Acsl1 or Meikin or Acsl6 or Acsbg2 or Acsl5 or Slc27a2 or Acsl4 or Acsbg1 or Acsl3 | 8584017
Long-Chain-Fatty-Acid Coenzyme A Ligase | (9E)-octadecenoyl-CoA + AMP + PPi <=> ATP + CoA + elaidate | cytosol | 6.2.1.3 | Acsl1 or Meikin or Acsl6 or Acsbg2 or Acsl5 or Slc27a2 or Acsl4 or Acsbg1 or Acsl3 | -
HMR_0275 | (6Z,9Z)-octadecadienoic acid + ATP + CoA <=> (6Z,9Z)-octadecadienoyl-CoA + AMP + PPi | cytosol | 6.2.1.3 | Acsl1 or Meikin or Acsl6 or Acsbg2 or Acsl5 or Slc27a2 or Acsl4 or Acsbg1 or Acsl3 | -
Long-Chain-Fatty-Acid Coenzyme A Ligase | AMP + nonadecanoyl-CoA + PPi <=> ATP + CoA + nonadecylic acid | cytosol | 6.2.1.3 | Acsl1 or Meikin or Acsl6 or Acsbg2 or Acsl5 or Slc27a2 or Acsl4 or Acsbg1 or Acsl3 | -
HMR_0283 | AMP + eicosanoyl-CoA + PPi <=> ATP + CoA + eicosanoate | cytosol | 6.2.1.3 | Acsl1 or Meikin or Acsl6 or Acsbg2 or Acsl5 or Slc27a2 or Acsl4 or Acsbg1 or Acsl3 | -
Long-Chain-Fatty-Acid Coenzyme A Ligase | (13Z)-eicosenoic acid + ATP + CoA <=> (13Z)-eicosenoyl-CoA + AMP + PPi | cytosol | 6.2.1.3 | Acsl1 or Meikin or Acsl6 or Acsbg2 or Acsl5 or Slc27a2 or Acsl4 or Acsbg1 or Acsl3 | -
Long-Chain-Fatty-Acid Coenzyme A Ligase | (11Z)-eicosenoyl-CoA + AMP + PPi <=> ATP + cis-gondoic acid + CoA | cytosol | 6.2.1.3 | Acsl1 or Meikin or Acsl6 or Acsbg2 or Acsl5 or Slc27a2 or Acsl4 or Acsbg1 or Acsl3 | -
Long-Chain-Fatty-Acid Coenzyme A Ligase | 9-eicosenoic acid + ATP + CoA <=> 9-eicosenoyl-CoA + AMP + PPi | cytosol | 6.2.1.3 | Acsl1 or Meikin or Acsl6 or Acsbg2 or Acsl5 or Slc27a2 or Acsl4 or Acsbg1 or Acsl3 | -
Long-Chain-Fatty-Acid Coenzyme A Ligase | (8Z,11Z)-eicosadienoyl-CoA + AMP + PPi <=> 8,11-eicosadienoic acid + ATP + CoA | cytosol | 6.2.1.3 | Acsl1 or Meikin or Acsl6 or Acsbg2 or Acsl5 or Slc27a2 or Acsl4 or Acsbg1 or Acsl3 | -
Long-Chain-Fatty-Acid Coenzyme A Ligase | (5Z,8Z,11Z)-eicosatrienoyl-CoA + AMP + PPi <=> ATP + CoA + mead acid | cytosol | 6.2.1.3 | Acsl1 or Meikin or Acsl6 or Acsbg2 or Acsl5 or Slc27a2 or Acsl4 or Acsbg1 or Acsl3 | -
Long-Chain-Fatty-Acid Coenzyme A Ligase | AMP + heneicosanoyl-CoA + PPi <=> ATP + CoA + henicosanoic acid | cytosol | 6.2.1.3 | Acsl1 or Meikin or Acsl6 or Acsbg2 or Acsl5 or Slc27a2 or Acsl4 or Acsbg1 or Acsl3 | -
HMR_0313 | AMP + docosanoyl-CoA + PPi <=> ATP + behenic acid + CoA | cytosol | 6.2.1.3 | Acsl1 or Meikin or Acsl6 or Acsbg2 or Acsl5 or Slc27a2 or Acsl4 or Acsbg1 or Acsl3 | -
Long-Chain-Fatty-Acid Coenzyme A Ligase | (13Z)-docosenoyl-CoA + AMP + PPi <=> ATP + cis-erucic acid + CoA | cytosol | 6.2.1.3 | Acsl1 or Meikin or Acsl6 or Acsbg2 or Acsl5 or Slc27a2 or Acsl4 or Acsbg1 or Acsl3 | -
Long-Chain-Fatty-Acid Coenzyme A Ligase | (11Z)-docosenoyl-CoA + AMP + PPi <=> ATP + cis-cetoleic acid + CoA | cytosol | 6.2.1.3 | Acsl1 or Meikin or Acsl6 or Acsbg2 or Acsl5 or Slc27a2 or Acsl4 or Acsbg1 or Acsl3 | -
Long-Chain-Fatty-Acid Coenzyme A Ligase | AMP + PPi + tricosanoyl-CoA <=> ATP + CoA + tricosanoic acid | cytosol | 6.2.1.3 | Acsl1 or Meikin or Acsl6 or Acsbg2 or Acsl5 or Slc27a2 or Acsl4 or Acsbg1 or Acsl3 | -
HMR_0331 | AMP + PPi + tetracosanoyl-CoA <=> ATP + CoA + lignocerate | cytosol | 6.2.1.3 | Acsl1 or Meikin or Acsl6 or Acsbg2 or Acsl5 or Slc27a2 or Acsl4 or Acsbg1 or Acsl3 | -
HMR_0337 | (15Z)-tetracosenoyl-CoA + AMP + PPi <=> ATP + CoA + nervonic acid | cytosol | 6.2.1.3 | Acsl1 or Meikin or Acsl6 or Acsbg2 or Acsl5 or Slc27a2 or Acsl4 or Acsbg1 or Acsl3 | -
HMR_0341 | AMP + hexacosanoyl-CoA + PPi <=> ATP + cerotic acid + CoA | cytosol | 6.2.1.3 | Acsl1 or Meikin or Acsl6 or Acsbg2 or Acsl5 or Slc27a2 or Acsl4 or Acsbg1 or Acsl3 | -
Long-Chain-Fatty-Acid Coenzyme A Ligase | AMP + hexacosenoyl-CoA + PPi <=> ATP + CoA + ximenic acid | cytosol | 6.2.1.3 | Acsl1 or Meikin or Acsl6 or Acsbg2 or Acsl5 or Slc27a2 or Acsl4 or Acsbg1 or Acsl3 | -
HMR_0349 | AMP + linolenoyl-CoA + PPi <=> ATP + CoA + linolenate | cytosol | 6.2.1.3 | Acsl1 or Meikin or Acsl6 or Acsbg2 or Acsl5 or Slc27a2 or Acsl4 or Acsbg1 or Acsl3 | -
HMR_0353 | (6Z,9Z,12Z,15Z)-octadecatetraenoyl-CoA + AMP + PPi <=> ATP + CoA + stearidonic acid | cytosol | 6.2.1.3 | Acsl1 or Meikin or Acsl6 or Acsbg2 or Acsl5 or Slc27a2 or Acsl4 or Acsbg1 or Acsl3 | -
HMR_0357 | (8Z,11Z,14Z,17Z)-eicosatetraenoyl-CoA + AMP + PPi <=> ATP + CoA + omega-3-arachidonic acid | cytosol | 6.2.1.3 | Acsl1 or Meikin or Acsl6 or Acsbg2 or Acsl5 or Slc27a2 or Acsl4 or Acsbg1 or Acsl3 | -
HMR_0361 | (5Z,8Z,11Z,14Z,17Z)-eicosapentaenoyl-CoA + AMP + PPi <=> ATP + CoA + EPA | cytosol | 6.2.1.3 | Acsl1 or Meikin or Acsl6 or Acsbg2 or Acsl5 or Slc27a2 or Acsl4 or Acsbg1 or Acsl3 | 10479480, 9784915
HMR_0365 | (7Z,10Z,13Z,16Z,19Z)-docosapentaenoyl-CoA + AMP + PPi <=> ATP + CoA + DPA | cytosol | 6.2.1.3 | Acsl1 or Meikin or Acsl6 or Acsbg2 or Acsl5 or Slc27a2 or Acsl4 or Acsbg1 or Acsl3 | -
HMR_0369 | (9Z,12Z,15Z,18Z,21Z)-TPA + ATP + CoA <=> (9Z,12Z,15Z,18Z,21Z)-tetracosapentaenoyl-CoA + AMP + PPi | cytosol | 6.2.1.3 | Acsl1 or Meikin or Acsl6 or Acsbg2 or Acsl5 or Slc27a2 or Acsl4 or Acsbg1 or Acsl3 | -
HMR_0373 | (6Z,9Z,12Z,15Z,18Z,21Z)-THA + ATP + CoA <=> (6Z,9Z,12Z,15Z,18Z,21Z)-tetracosahexaenoyl-CoA + AMP + PPi | cytosol | 6.2.1.3 | Acsl1 or Meikin or Acsl6 or Acsbg2 or Acsl5 or Slc27a2 or Acsl4 or Acsbg1 or Acsl3 | 9784915
HMR_0377 | (4Z,7Z,10Z,13Z,16Z,19Z)-docosahexaenoyl-CoA + AMP + PPi <=> ATP + CoA + DHA | cytosol | 6.2.1.3 | Acsl1 or Meikin or Acsl6 or Acsbg2 or Acsl5 or Slc27a2 or Acsl4 or Acsbg1 or Acsl3 | -
Long-Chain-Fatty-Acid Coenzyme A Ligase | (11Z,14Z,17Z)-eicosatrienoic acid + ATP + CoA <=> (11Z,14Z,17Z)-eicosatrienoyl-CoA + AMP + PPi | cytosol | 6.2.1.3 | Acsl1 or Meikin or Acsl6 or Acsbg2 or Acsl5 or Slc27a2 or Acsl4 or Acsbg1 or Acsl3 | -
Long-Chain-Fatty-Acid Coenzyme A Ligase | 13,16,19-docosatrienoic acid + ATP + CoA <=> 13,16,19-docosatrienoyl-CoA + AMP + PPi | cytosol | 6.2.1.3 | Acsl1 or Meikin or Acsl6 or Acsbg2 or Acsl5 or Slc27a2 or Acsl4 or Acsbg1 or Acsl3 | -
Long-Chain-Fatty-Acid Coenzyme A Ligase | 10,13,16,19-docosatetraenoic acid + ATP + CoA <=> 10,13,16,19-docosatetraenoyl-CoA + AMP + PPi | cytosol | 6.2.1.3 | Acsl1 or Meikin or Acsl6 or Acsbg2 or Acsl5 or Slc27a2 or Acsl4 or Acsbg1 or Acsl3 | -
Long-Chain-Fatty-Acid Coenzyme A Ligase | 12,15,18,21-tetracosatetraenoic acid + ATP + CoA <=> 12,15,18,21-tetracosatetraenoyl-CoA + AMP + PPi | cytosol | 6.2.1.3 | Acsl1 or Meikin or Acsl6 or Acsbg2 or Acsl5 or Slc27a2 or Acsl4 or Acsbg1 or Acsl3 | -
HMR_0397 | AMP + linoleoyl-CoA + PPi <=> ATP + CoA + linoleate | cytosol | 6.2.1.3 | Acsl1 or Meikin or Acsl6 or Acsbg2 or Acsl5 or Slc27a2 or Acsl4 or Acsbg1 or Acsl3 | 8584017
HMR_0401 | AMP + gamma-linolenoyl-CoA + PPi <=> ATP + CoA + gamma-linolenate | cytosol | 6.2.1.3 | Acsl1 or Meikin or Acsl6 or Acsbg2 or Acsl5 or Slc27a2 or Acsl4 or Acsbg1 or Acsl3 | 8584017
HMR_0405 | AMP + dihomo-gamma-linolenoyl-CoA + PPi <=> ATP + CoA + dihomo-gamma-linolenate | cytosol | 6.2.1.3 | Acsl1 or Meikin or Acsl6 or Acsbg2 or Acsl5 or Slc27a2 or Acsl4 or Acsbg1 or Acsl3 | -
HMR_0409 | AMP + arachidonyl-CoA + PPi <=> arachidonate + ATP + CoA | cytosol | 6.2.1.3 | Acsl1 or Meikin or Acsl6 or Acsbg2 or Acsl5 or Slc27a2 or Acsl4 or Acsbg1 or Acsl3 | 8584017, 12525535, 11889465
HMR_0413 | (7Z,10Z,13Z,16Z)-docosatetraenoyl-CoA + AMP + PPi <=> adrenic acid + ATP + CoA | cytosol | 6.2.1.3 | Acsl1 or Meikin or Acsl6 or Acsbg2 or Acsl5 or Slc27a2 or Acsl4 or Acsbg1 or Acsl3 | -
HMR_0417 | (9Z,12Z,15Z,18Z)-TTA + ATP + CoA <=> (9Z,12Z,15Z,18Z)-tetracosatetraenoyl-CoA + AMP + PPi | cytosol | 6.2.1.3 | Acsl1 or Meikin or Acsl6 or Acsbg2 or Acsl5 or Slc27a2 or Acsl4 or Acsbg1 or Acsl3 | -
HMR_0421 | (6Z,9Z,12Z,15Z,18Z)-TPA + ATP + CoA <=> (6Z,9Z,12Z,15Z,18Z)-tetracosapentaenoyl-CoA + AMP + PPi | cytosol | 6.2.1.3 | Acsl1 or Meikin or Acsl6 or Acsbg2 or Acsl5 or Slc27a2 or Acsl4 or Acsbg1 or Acsl3 | 10479480, 9784915
HMR_0425 | (4Z,7Z,10Z,13Z,16Z)-DPA + ATP + CoA <=> (4Z,7Z,10Z,13Z,16Z)-docosapentaenoyl-CoA + AMP + PPi | cytosol | 6.2.1.3 | Acsl1 or Meikin or Acsl6 or Acsbg2 or Acsl5 or Slc27a2 or Acsl4 or Acsbg1 or Acsl3 | -
Long-Chain-Fatty-Acid Coenzyme A Ligase | (11Z,14Z)-eicosadienoic acid + ATP + CoA <=> (11Z,14Z)-eicosadienoyl-CoA + AMP + PPi | cytosol | 6.2.1.3 | Acsl1 or Meikin or Acsl6 or Acsbg2 or Acsl5 or Slc27a2 or Acsl4 or Acsbg1 or Acsl3 | -
Long-Chain-Fatty-Acid Coenzyme A Ligase | (13Z,16Z)-docosadienoic acid + ATP + CoA <=> (13Z,16Z)-docosadienoyl-CoA + AMP + PPi | cytosol | 6.2.1.3 | Acsl1 or Meikin or Acsl6 or Acsbg2 or Acsl5 or Slc27a2 or Acsl4 or Acsbg1 or Acsl3 | -
Long-Chain-Fatty-Acid Coenzyme A Ligase | 10,13,16-docosatrienoyl-CoA + AMP + PPi <=> 10,13,16-docosatriynoic acid + ATP + CoA | cytosol | 6.2.1.3 | Acsl1 or Meikin or Acsl6 or Acsbg2 or Acsl5 or Slc27a2 or Acsl4 or Acsbg1 or Acsl3 | -